Organism: Methanobrevibacter smithii ATCC 35061. Proteins placed by automatic annotation (unreviewed entries).

Sub-pathway: cyclic 2,3-diphosphoglycerate from 2-phospho-D-glycerate
Step 1 of 2: 2-phosphoglycerate kinase (EC 2.7.2.16). Genes: pgk2 (Msm_0791, A5ULB8)
  (2R)-2-phosphoglycerate + ATP = (2R)-2,3-bisphosphoglycerate + ADP + H(+) [RHEA:42408]

Pathway: cyclic 2,3-diphosphoglycerate biosynthesis (thermoadapter biosynthesis) in Methanobrevibacter smithii ATCC 35061.
